Organism: Planococcus antarcticus DSM 14505, genome GCF_001687565.2 (Bacilli); 4 of 7 orthologous groups of one pathway present.

- Dcd, dCTP deaminase (COG0717; EC 3.5.4.13): BBH88_RS08920 (WP_006830684.1, 190 aa), BBH88_RS17415 (WP_006831622.1, 177 aa)
  dCTP + H2O + H(+) = dUTP + NH4(+)
- Dut2, Dimeric dUTPase (COG4508; EC 3.6.1.23): BBH88_RS07235 (WP_006831001.1, 161 aa)
  dUTP + H2O = dUMP + diphosphate + H(+)
- ThyA, Thymidylate synthase (COG0207; EC 2.1.1.45): BBH88_RS10645 (WP_006831506.1, 314 aa)
  dUMP + (6R)-5,10-methylene-5,6,7,8-tetrahydrofolate = 7,8-dihydrofolate + dTMP
- Tmk, Thymidylate kinase (COG0125; EC 2.7.4.9): BBH88_RS00170 (WP_006830739.1, 216 aa)
  dTMP + ATP = dTDP + ADP
Not found in this genome: NrdD (COG1328), Dut (COG0756), ThyX (COG1351)

Pathway or system: Thymidylate biosynthesis.
